One subsystem of 2763644.3 (emmamglass/ProbioticsAndWomensHealth), a genome-scale metabolic model of Zhenpiania hominis: 13 reactions and 27 genes.
The model file names no subsystems; reactions are grouped by the subsystem or pathway that their identifiers have in BiGG, VMH, KEGG or MetaCyc, so a group may be only a fragment of its pathway.
Gene identifiers with a prefix, such as mphl:MPHLCCUG_00280, appear to be sequence matches in KEGG and can belong to other species.

reaction | equation | compartment | EC | gene rule | PMID
N6-(L-1,3-Dicarboxypropyl)-L-Lysine:Nad+ Oxidoreductase (L-Lysine-Forming) | Saccharopine + H2O + NAD <-> NADH + 2-Oxoglutarate + L-Lysine + H+ | cytosol | 1.5.1.7 | mphl:MPHLCCUG_00280 or buy:D8S85_00180 or phx:KGNDJEFE_01636 or psim:KR76_16080 or dalk:DSCA_50130 | -
N-Succinyl-L-2,6-Diaminoheptanedioate:2-Oxoglutarate Amino-Transferase | N-Succinyl-L-2,6-diaminopimelate + 2-Oxoglutarate <-> N-Succinyl-L-2-amino-6-oxopimelate + L-Glutamate | cytosol | 2.6.1.17 | cpro:CPRO_00310 | -
2-Aminoadipic Aminotransferase | L-2-Aminoadipate + 2-Oxoglutarate <-> 2-Oxoadipate + L-Glutamate | cytosol | 2.6.1.39 | sus:Acid_0291 or eac:EAL2_c09840 or hhl:Halha_1641 or bpro:PMF13cell1_04093 or clb:Clo1100_2190 or dor:Desor_4581 | -
Acetyl-L,L-diaminopimelate aminotransferase | 2-Oxoglutarate + N-acetyl-LL-2,6-diaminopimelate <-> L-Glutamate + L-2-Acetamido-6-oxopimelate | cytosol | 2.6.1.- | - | -
Acetyl-CoA:L-2,3,4,5-tetrahydrodipicolinate N2-acetyltransferase | H2O + Acetyl-CoA + tetrahydrodipicolinate <-> L-2-Acetamido-6-oxopimelate + CoA | cytosol | 2.3.1.89 | ciu:G4D55_01845 | -
(S)-2,3,4,5-tetrahydropyridine-2,6-dicarboxylate:NAD(P)+ oxidoreductase | tetrahydrodipicolinate + NAD <-> Dihydrodipicolinate + NADH + H+ | cytosol | 1.3.1.26 | amij:EQM06_02025 or cck:Ccar_06020 | -
(S)-2,3,4,5-tetrahydropyridine-2,6-dicarboxylate:NAD(P)+ oxidoreductase | NADP + tetrahydrodipicolinate <-> NADPH + H+ + Dihydrodipicolinate | cytosol | 1.3.1.26 | amij:EQM06_02025 or cck:Ccar_06020 | -
N6-Acetyl-LL-2,6-diaminoheptanedioate amidohydrolase | N-acetyl-LL-2,6-diaminopimelate + H2O <-> LL-2,6-Diaminopimelate + Acetate | cytosol | 3.5.1.47 | cdf:CD630_32210 | -
DAPE | LL-2,6-Diaminopimelate <-> meso-2,6-Diaminopimelate | cytosol | 5.1.1.7 | ipo:Ilyop_2669 | -
DAP-decarboxylase | meso-2,6-Diaminopimelate + H+ -> CO2 + L-Lysine | cytosol | 4.1.1.20 | erb:A4V01_03705 or caer:CSV91_01285 | -
Udp-N-Acetylmuramoyl-L-Alanyl-D-Glutamate:(L)-Meso-2,6-Diaminoheptanedioate Gamma-Ligase (Adp-Forming) | ATP + meso-2,6-Diaminopimelate + UDP-N-acetylmuramoyl-L-alanyl-D-glutamate -> UDP-N-acetylmuramoyl-L-alanyl-D-gamma-glutamyl-meso-2-6-diaminopimelate + ADP + Phosphate + H+ | cytosol | 6.3.2.13 | abut:Ami103574_12705 | -
UDP-N-acetylmuramoyl-L-alanyl-D-glutamyl-meso-2,6-diaminopimeloyl-D-alanyl-D-alanine synthetase | Ala-Ala + UDP-N-acetylmuramoyl-L-alanyl-D-gamma-glutamyl-meso-2-6-diaminopimelate + ATP <-> UDP-N-acetylmuramoyl-L-alanyl-D-glutamyl-6-carboxy-L-lysyl-D-alanyl- D-alanine + ADP + Phosphate + H+ | cytosol | 6.3.2.10, 6.3.2.15 | kim:G3T16_04170 or amij:EQM06_08820 or hmo:HM1_1592 or halk:CUU95_12670 | -
N-Succinyl-LL-2,6-diaminoheptanedioate amidohydrolase | N-Succinyl-L-2,6-diaminopimelate + H2O <-> Succinate + LL-2,6-Diaminopimelate | cytosol | 3.5.1.18 | cazo:G3A45_07970 or sry:M621_18575 or amij:EQM06_10810 | -

Genes: mphl:MPHLCCUG_00280, buy:D8S85_00180, phx:KGNDJEFE_01636, psim:KR76_16080, dalk:DSCA_50130, kim:G3T16_04170, amij:EQM06_08820, hmo:HM1_1592, halk:CUU95_12670, erb:A4V01_03705, caer:CSV91_01285, cpro:CPRO_00310, amij:EQM06_02025, cck:Ccar_06020, abut:Ami103574_12705, ipo:Ilyop_2669, sus:Acid_0291, eac:EAL2_c09840, hhl:Halha_1641, bpro:PMF13cell1_04093, clb:Clo1100_2190, dor:Desor_4581, cdf:CD630_32210, cazo:G3A45_07970, sry:M621_18575, amij:EQM06_10810, ciu:G4D55_01845

Subsystem: Lysine biosynthesis